Regulon: C.cajan_13168 targets
Species: Cajanus cajan
Database: PlantRegMap
Method: promoter motif matches that lie in conserved elements or pass the FunTFBS conservation filter

Targets with a functional binding site (FunTFBS) (9):
C.cajan_31946, C.cajan_07667, C.cajan_29194, C.cajan_24653, C.cajan_02867, C.cajan_46699, C.cajan_13642, C.cajan_10608, C.cajan_24517

Targets with a motif in a conserved element (256):
C.cajan_00046 C.cajan_00223 C.cajan_00278 C.cajan_00314 C.cajan_00558 C.cajan_00646 C.cajan_00649 C.cajan_00742 C.cajan_00950 C.cajan_01043 C.cajan_01683 C.cajan_01774 C.cajan_01958 C.cajan_02100 C.cajan_02431 C.cajan_02591 C.cajan_02678 C.cajan_02706 C.cajan_02765 C.cajan_02851 C.cajan_02977 C.cajan_03131 C.cajan_03521 C.cajan_03622 C.cajan_03628
C.cajan_03778 C.cajan_03779 C.cajan_03784 C.cajan_03979 C.cajan_04292 C.cajan_04315 C.cajan_04472 C.cajan_04737 C.cajan_04811 C.cajan_05096 C.cajan_05256 C.cajan_05586 C.cajan_05624 C.cajan_05722 C.cajan_05880 C.cajan_05890 C.cajan_05915 C.cajan_05985 C.cajan_06060 C.cajan_06592 C.cajan_06779 C.cajan_06816 C.cajan_07057 C.cajan_07072 C.cajan_07205
C.cajan_07249 C.cajan_07256 C.cajan_07287 C.cajan_07387 C.cajan_07419 C.cajan_07649 C.cajan_07716 C.cajan_07820 C.cajan_07854 C.cajan_07899 C.cajan_08023 C.cajan_08076 C.cajan_08139 C.cajan_08143 C.cajan_08296 C.cajan_08699 C.cajan_08928 C.cajan_09035 C.cajan_09372 C.cajan_09373 C.cajan_09440 C.cajan_09489 C.cajan_09600 C.cajan_09630 C.cajan_09775
C.cajan_09808 C.cajan_09832 C.cajan_10089 C.cajan_10116 C.cajan_10256 C.cajan_10312 C.cajan_10642 C.cajan_11784 C.cajan_11785 C.cajan_11961 C.cajan_12062 C.cajan_12350 C.cajan_12444 C.cajan_12525 C.cajan_12605 C.cajan_12636 C.cajan_12761 C.cajan_12790 C.cajan_12889 C.cajan_13019 C.cajan_13128 C.cajan_13238 C.cajan_13409 C.cajan_13426 C.cajan_13643
C.cajan_13760 C.cajan_13818 C.cajan_14375 C.cajan_14452 C.cajan_14731 C.cajan_14777 C.cajan_15130 C.cajan_15152 C.cajan_15431 C.cajan_15575 C.cajan_15631 C.cajan_15697 C.cajan_15892 C.cajan_16049 C.cajan_16206 C.cajan_16300 C.cajan_16467 C.cajan_16601 C.cajan_16743 C.cajan_16858 C.cajan_16911 C.cajan_16985 C.cajan_17085 C.cajan_17189 C.cajan_17262
C.cajan_17296 C.cajan_17362 C.cajan_17425 C.cajan_17605 C.cajan_17672 C.cajan_17838 C.cajan_18236 C.cajan_18522 C.cajan_18625 C.cajan_18686 C.cajan_18707 C.cajan_19005 C.cajan_19369 C.cajan_19480 C.cajan_19485 C.cajan_19658 C.cajan_19729 C.cajan_19743 C.cajan_20200 C.cajan_20202 C.cajan_20578 C.cajan_20789 C.cajan_21223 C.cajan_21357 C.cajan_21471
C.cajan_21519 C.cajan_21525 C.cajan_21643 C.cajan_21926 C.cajan_22238 C.cajan_22495 C.cajan_22517 C.cajan_22765 C.cajan_22780 C.cajan_23022 C.cajan_23039 C.cajan_23104 C.cajan_23177 C.cajan_23271 C.cajan_23486 C.cajan_24103 C.cajan_24293 C.cajan_24488 C.cajan_24539 C.cajan_24652 C.cajan_24723 C.cajan_25089 C.cajan_25211 C.cajan_25281 C.cajan_25516
C.cajan_25758 C.cajan_25861 C.cajan_25865 C.cajan_26078 C.cajan_26120 C.cajan_26134 C.cajan_26285 C.cajan_26841 C.cajan_26925 C.cajan_26932 C.cajan_28073 C.cajan_28159 C.cajan_28305 C.cajan_28681 C.cajan_28809 C.cajan_29201 C.cajan_29384 C.cajan_29417 C.cajan_29645 C.cajan_29754 C.cajan_30029 C.cajan_30174 C.cajan_30209 C.cajan_30296 C.cajan_31280
C.cajan_32101 C.cajan_32173 C.cajan_32307 C.cajan_32501 C.cajan_33352 C.cajan_33518 C.cajan_33578 C.cajan_33591 C.cajan_34023 C.cajan_34047 C.cajan_34051 C.cajan_34114 C.cajan_34126 C.cajan_34284 C.cajan_34911 C.cajan_34926 C.cajan_35118 C.cajan_35286 C.cajan_35303 C.cajan_35356 C.cajan_35520 C.cajan_35547 C.cajan_35697 C.cajan_35740 C.cajan_36226
C.cajan_36463 C.cajan_36559 C.cajan_36826 C.cajan_37331 C.cajan_37594 C.cajan_38108 C.cajan_38423 C.cajan_38604 C.cajan_38693 C.cajan_38846 C.cajan_39186 C.cajan_39387 C.cajan_39403 C.cajan_39888 C.cajan_39957 C.cajan_40631 C.cajan_41247 C.cajan_41382 C.cajan_41755 C.cajan_41794 C.cajan_42315 C.cajan_42713 C.cajan_44367 C.cajan_44385 C.cajan_44418
C.cajan_44547 C.cajan_45002 C.cajan_45726 C.cajan_46251 C.cajan_47846 C.cajan_48475
